Arginine and proline metabolism in Agathobaculum sp. Marseille-P4005 (metagenomic species pangenome msp_1381)
Subsystem of Gut microbiome atlas model msp_1381, a genome-scale metabolic model of Agathobaculum sp. Marseille-P4005 (metagenomic species pangenome msp_1381). It holds 11 reactions.
The model file names no subsystems; reactions are grouped by the subsystem or pathway that their identifiers have in BiGG, VMH, KEGG or MetaCyc, so a group may be only a fragment of its pathway.

1. L-Arginine carboxy-lyase, EC 4.1.1.19
   L-Arginine + H+ => CO2 + Agmatine  (cytosol)

2. Creatinine amidohydrolase, EC 3.5.2.10
   H2O + Creatinine => Creatine  (cytosol)

3. N2-Acetyl-L-ornithine:2-oxoglutarate aminotransferase, EC 2.6.1.11
   2-Oxoglutarate + N-Acetylornithine <=> L-Glutamate + 2-Acetamido-5-oxopentanoate  (cytosol)

4. putrescine:2-oxoglutarate aminotransferase, EC 2.6.1.29, 2.6.1.82
   2-Oxoglutarate + Putrescine <=> L-Glutamate + 4-Aminobutanal  (cytosol)

5. N2-Acetyl-L-ornithine:L-glutamate N-acetyltransferase, EC 2.3.1.35
   L-Glutamate + N-Acetylornithine <=> Ornithine + N-Acetyl-L-glutamate  (cytosol)

6. L-Ornithine carboxy-lyase, EC 4.1.1.17
   Ornithine + H+ => CO2 + Putrescine  (cytosol)

7. ATP:N-acetyl-L-glutamate 5-phosphotransferase, EC 2.7.2.8
   ATP + H+ + N-Acetyl-L-glutamate <=> ADP + n-acetylglutamyl-phosphate  (cytosol)

8. N-Acetyl-L-glutamate-5-semialdehyde:NADP+ 5-oxidoreductase, EC 1.2.1.38
   NADP + Phosphate + 2-Acetamido-5-oxopentanoate <=> NADPH + n-acetylglutamyl-phosphate  (cytosol)

9. 4-aminobutanal:NAD+ 1-oxidoreductase, EC 1.2.1.19, 1.2.1.3
   H2O + NAD + 4-Aminobutanal => NADH + 2 H+ + GABA  (cytosol)

10. 4-Guanidinobutanamide amidohydrolase, EC 3.5.1.4
   H2O + 4-Guanidinobutanamide => NH3 + 4-Guanidinobutanoate  (cytosol)

11. D-Aspartate:2-oxoglutarate aminotransferase, EC 2.6.1.21
   D-Aspartate + 4-Hydroxy-2-oxoglutarate <=> Oxaloacetate + 4-Hydroxy-L-glutamate  (cytosol)